A KEGG organism pathway
Organism: Rohdeia mirabilis Pla163
Derived from the reference map by orthology, which does not show that the pathway is active here.
Only part of this genome's gene assignments is listed here.

[Reactions]
  L-Serine => Pyruvate. L-Serine <=> Pyruvate + Ammonia (R00220, EC 4.3.1.19). Catalysed by threonine dehydratase: tdcB (Pla163_15430).
  L-Threonine => 2-Oxobutanoate. L-Threonine <=> 2-Oxobutanoate + Ammonia (R00996, EC 4.3.1.19). Catalysed by threonine dehydratase: tdcB.

Name of this pathway: Glycine, serine and threonine metabolism - Rohdeia mirabilis Pla163
KEGG pathway rmj00260
Class: Metabolism > Amino acid metabolism
